Organism: Lupinus albus
Source: MapMan bin assignment (PLAZA 5.0)

Genes assigned to this bin (1):
- Lalb_Chr18g0057911

MapMan bin: Protein biosynthesis > ribosome biogenesis > small ribosomal subunit (SSU) > SSU processome > pre-40S ribosomal subunit nuclear assembly > assembly factor (Rrp9/YAO1)
Identifier: 17.1.3.2.1.8
Parent bin: Protein biosynthesis > ribosome biogenesis > small ribosomal subunit (SSU) > SSU processome > pre-40S ribosomal subunit nuclear assembly
